2-deoxy-D-ribose 1-phosphate degradation in Drosophila erecta

Class: Carbohydrate degradation. Proteins placed by automatic annotation (unreviewed entries).

Sub-pathway: D-glyceraldehyde 3-phosphate and acetaldehyde from 2-deoxy-alpha-D-ribose 1-phosphate
Step 2 of 2: deoxyribose-phosphate aldolase (EC 4.1.2.4). Genes: Dere\GG20303 (Dere_GG20303, B3NS10)
  2-deoxy-D-ribose 5-phosphate = D-glyceraldehyde 3-phosphate + acetaldehyde [RHEA:12821]
